# Kaladp0207s0002 targets

Organism: Kalanchoe laxiflora
Source: PlantRegMap
Method: promoter scan with the factor's binding motif, no further support

Genes with the motif in their promoter (329):
Kaladp0068s0062, Kaladp0048s0444, Kaladp0037s0144, Kaladp0012s0094, Kaladp0048s0286, Kaladp0060s0323, Kaladp0003s0078, Kaladp0868s0020, Kaladp0076s0006, Kaladp0008s0306, Kaladp0008s0305, Kaladp0101s0154, Kaladp0045s0509, Kaladp0076s0018, Kaladp0067s0292, Kaladp0748s0034, Kaladp0033s0318, Kaladp0001s0082, Kaladp0063s0012, Kaladp0536s0009, Kaladp0053s0445, Kaladp0102s0123, Kaladp0048s0940, Kaladp0041s0004, Kaladp0493s0003,
Kaladp0016s0136, Kaladp0083s0059, Kaladp0050s0172, Kaladp0008s0178, Kaladp0004s0003, Kaladp0032s0056, Kaladp0515s0206, Kaladp0099s0070, Kaladp0034s0172, Kaladp0034s0126, Kaladp0081s0375, Kaladp0863s0008, Kaladp0023s0088, Kaladp0016s0172, Kaladp0037s0120, Kaladp0019s0116, Kaladp0048s0658, Kaladp0055s0214, Kaladp0006s0081, Kaladp0048s0836, Kaladp0083s0060, Kaladp0095s0620, Kaladp0538s0003, Kaladp1305s0001, Kaladp0011s1236,
Kaladp0006s0107, Kaladp0057s0005, Kaladp0030s0049, Kaladp0081s0092, Kaladp0076s0381, Kaladp0009s0082, Kaladp0030s0159, Kaladp0076s0062, Kaladp0010s0134, Kaladp0099s0008, Kaladp0040s0625, Kaladp0046s0107, Kaladp0096s0088, Kaladp0030s0110, Kaladp0095s0858, Kaladp1295s0011, Kaladp0095s0185, Kaladp0048s0097, Kaladp0040s0498, Kaladp0028s0043, Kaladp0674s0106, Kaladp0010s0111, Kaladp0011s0877, Kaladp0011s0679, Kaladp0083s0036,
Kaladp0051s0049, Kaladp0103s0020, Kaladp0011s1353, Kaladp0095s0821, Kaladp0084s0079, Kaladp1182s0004, Kaladp0046s0162, Kaladp0008s0206, Kaladp0067s0208, Kaladp0674s0003, Kaladp0008s0001, Kaladp0027s0005, Kaladp0048s0481, Kaladp0042s0091, Kaladp0040s0222, Kaladp0081s0349, Kaladp0278s0011, Kaladp0069s0108, Kaladp0053s0415, Kaladp0053s0296, Kaladp0010s0064, Kaladp0902s0011, Kaladp0096s0095, Kaladp0052s0023, Kaladp0022s0228,
Kaladp0024s0494, Kaladp0045s0197, Kaladp0055s0017, Kaladp0008s0801, Kaladp0050s0169, Kaladp0069s0096, Kaladp0011s0347, Kaladp0084s0024, Kaladp0056s0090, Kaladp0095s0346, Kaladp0076s0110, Kaladp0016s0347, Kaladp0075s0048, Kaladp0102s0133, Kaladp0039s0694, Kaladp0066s0063, Kaladp0100s0102, Kaladp0094s0095, Kaladp1222s0038, Kaladp0032s0240, Kaladp0001s0260, Kaladp0048s0378, Kaladp0037s0324, Kaladp0964s0030, Kaladp0089s0031,
Kaladp0038s0052, Kaladp0047s0207, Kaladp0068s0328, Kaladp0008s0057, Kaladp0034s0129, Kaladp0026s0057, Kaladp0076s0079, Kaladp0011s0790, Kaladp0008s0125, Kaladp0036s0103, Kaladp0050s0168, Kaladp0032s0378, Kaladp0538s0029, Kaladp0095s0492, Kaladp0018s0264, Kaladp1048s0001, Kaladp0036s0025, Kaladp0020s0107, Kaladp0012s0081, Kaladp0734s0003, Kaladp0101s0265, Kaladp0040s0667, Kaladp0008s0405, Kaladp0045s0311, Kaladp0037s0157,
Kaladp0053s0159, Kaladp0024s0496, Kaladp0055s0182, Kaladp0956s0001, Kaladp0266s0032, Kaladp0081s0018, Kaladp0015s0019, Kaladp0008s0727, Kaladp0011s1323, Kaladp0550s0035, Kaladp0008s0262, Kaladp0028s0013, Kaladp0034s0164, Kaladp0538s0008, Kaladp0001s0223, Kaladp0963s0001, Kaladp0068s0083, Kaladp0060s0314, Kaladp0055s0100, Kaladp0046s0139, Kaladp0085s0127, Kaladp0095s0422, Kaladp0053s0128, Kaladp0011s0503, Kaladp0008s0100,
Kaladp0022s0204, Kaladp0034s0070, Kaladp0086s0067, Kaladp0040s0709, Kaladp0930s0001, Kaladp0046s0272, Kaladp0079s0176, Kaladp0053s0683, Kaladp0095s0819, Kaladp0081s0252, Kaladp0100s0020, Kaladp0418s0024, Kaladp0267s0004, Kaladp0048s0771, Kaladp0047s0233, Kaladp0024s0814, Kaladp0018s0033, Kaladp0488s0002, Kaladp0048s0358, Kaladp0903s0001, Kaladp0809s0126, Kaladp0024s0376, Kaladp1314s0002, Kaladp0172s0018, Kaladp0071s0412,
Kaladp0076s0360, Kaladp0083s0035, Kaladp1295s0024, Kaladp0351s0028, Kaladp0060s0035, Kaladp0001s0330, Kaladp0067s0223, Kaladp0022s0025, Kaladp0266s0016, Kaladp0096s0124, Kaladp0051s0060, Kaladp0051s0088, Kaladp0024s0723, Kaladp0172s0020, Kaladp0955s0011, Kaladp0073s0006, Kaladp0081s0123, Kaladp0043s0209, Kaladp0053s0406, Kaladp0096s0048, Kaladp0515s0069, Kaladp0001s0199, Kaladp0032s0097, Kaladp0877s0004, Kaladp0072s0044,
Kaladp0011s0504, Kaladp0031s0096, Kaladp0040s0739, Kaladp0042s0128, Kaladp0068s0267, Kaladp0043s0212, Kaladp0060s0176, Kaladp0060s0022, Kaladp0085s0093, Kaladp0085s0143, Kaladp0048s0447, Kaladp0266s0014, Kaladp0102s0113, Kaladp0018s0074, Kaladp0058s0073, Kaladp0620s0002, Kaladp0057s0082, Kaladp0963s0003, Kaladp0013s0028, Kaladp0003s0093, Kaladp0029s0145, Kaladp0076s0343, Kaladp0055s0502, Kaladp0007s0048, Kaladp0809s0063,
Kaladp0008s0261, Kaladp0037s0413, Kaladp0058s0554, Kaladp0040s0226, Kaladp1129s0049, Kaladp0489s0003, Kaladp0032s0019, Kaladp0059s0299, Kaladp0059s0153, Kaladp0059s0241, Kaladp0050s0197, Kaladp0035s0051, Kaladp0102s0021, Kaladp1260s0003, Kaladp1006s0011, Kaladp0024s0672, Kaladp0047s0065, Kaladp0012s0090, Kaladp0084s0043, Kaladp0029s0005, Kaladp0059s0097, Kaladp0045s0009, Kaladp0058s0460, Kaladp0008s0597, Kaladp0016s0320,
Kaladp0008s0263, Kaladp0061s0006, Kaladp0060s0284, Kaladp0048s0099, Kaladp0036s0133, Kaladp0038s0128, Kaladp0048s0162, Kaladp0024s0908, Kaladp0029s0144, Kaladp0024s0188, Kaladp0131s0040, Kaladp0095s0450, Kaladp0089s0021, Kaladp0630s0032, Kaladp0096s0049, Kaladp0395s0020, Kaladp0040s0546, Kaladp0039s0105, Kaladp0040s0220, Kaladp0648s0001, Kaladp0048s0847, Kaladp0076s0231, Kaladp0012s0038, Kaladp0037s0108, Kaladp0022s0200,
Kaladp0054s0049, Kaladp0028s0035, Kaladp0648s0002, Kaladp0039s0164, Kaladp1038s0011, Kaladp0085s0140, Kaladp0098s0277, Kaladp0053s0003, Kaladp0015s0161, Kaladp0015s0007, Kaladp0032s0361, Kaladp0087s0120, Kaladp0230s0007, Kaladp0964s0038, Kaladp0053s0458, Kaladp1076s0002, Kaladp0048s0540, Kaladp0674s0110, Kaladp0040s0068, Kaladp0060s0391, Kaladp0039s0767, Kaladp0043s0208, Kaladp0076s0269, Kaladp0095s0436, Kaladp0001s0200,
Kaladp1116s0004, Kaladp0442s0011, Kaladp0010s0036, Kaladp0042s0339
